MapMan bin: Nucleotide metabolism > pyrimidines > catabolism > dihydropyrimidine dehydrogenase (PYD1)
Species: Oryza sativa ssp. japonica
Database: MapMan bin assignment (PLAZA 5.0)
Identifier: 6.2.4.3
Parent bin: Nucleotide metabolism > pyrimidines > catabolism

Genes assigned to this bin (1):
- LOC4330657 (dihydropyrimidine dehydrogenase (NADP(+)), chloroplastic)
